Prephenate biosynthesis in Kribbella italica

Class: Metabolic intermediate biosynthesis. Proteins placed by automatic annotation (unreviewed entries).

Other members. Genes: HDA39_007716 (A0A7W9JF29)
